Organism: Rattus norvegicus (translated from human by orthology)

Regulation collected from pathway and interaction resources:
- E2f4 regulates transcription of [this gene product] [HTRIdb; PMID 17531812]
- Binding partners, no direction known: Mpdz [IntAct, Lit-BM-17, SPIKE; PMID 19909339]

Target: A0A8I6GJJ0
Identifier: A0A8I6GJJ0